Organism: Ciona savignyi. Proteins placed by automatic annotation (unreviewed entries).

Member: aldose 1-epimerase (EC 5.1.3.3). Genes: ENSCSAVG00000008706.1 (H2ZBA4)
  alpha-D-glucose = beta-D-glucose [RHEA:10264]
  alpha-D-galactose = beta-D-galactose [RHEA:28675]
Member: hexokinase (EC 2.7.1.1); glucokinase (EC 2.7.1.2). Genes: ENSCSAVG00000000629.1 (H2Y727), ENSCSAVG00000004672.1 (H2YR53)
  D-glucose + ATP = D-glucose 6-phosphate + ADP + H(+) [RHEA:17825]
  a D-hexose + ATP = a D-hexose 6-phosphate + ADP + H(+) [RHEA:22740]
  D-fructose + ATP = D-fructose 6-phosphate + ADP + H(+) [RHEA:16125]
Member: hexokinase (EC 2.7.1.1); glucokinase (EC 2.7.1.2). Genes: ENSCSAVG00000011413.1 (H2ZPF4)
  D-glucose + ATP = D-glucose 6-phosphate + ADP + H(+) [RHEA:17825]
  a D-hexose + ATP = a D-hexose 6-phosphate + ADP + H(+) [RHEA:22740]
  D-fructose + ATP = D-fructose 6-phosphate + ADP + H(+) [RHEA:16125]
  D-mannose + ATP = D-mannose 6-phosphate + ADP + H(+) [RHEA:11028]

Pathway: hexose metabolism (carbohydrate metabolism) in Ciona savignyi.
